Organism: Shinella kummerowiae. Proteins placed by automatic annotation (unreviewed entries).

Sub-pathway: 3-deoxy-D-manno-octulosonate from D-ribulose 5-phosphate
Step 2 of 3: 3-deoxy-8-phosphooctulonate synthase (EC 2.5.1.55). Genes: kdsA (GR138_11240, A0A6N8SBE2)
  D-arabinose 5-phosphate + phosphoenolpyruvate + H2O = 3-deoxy-alpha-D-manno-2-octulosonate-8-phosphate + phosphate [RHEA:14053]

Pathway: 3-deoxy-D-manno-octulosonate biosynthesis (carbohydrate biosynthesis) in Shinella kummerowiae.
